Agmatine biosynthesis in Grimontia hollisae CIP 101886

Class: Amine and polyamine biosynthesis. Proteins placed by automatic annotation (unreviewed entries).

Sub-pathway: agmatine from L-arginine
Step 1 of 1: arginine decarboxylase (EC 4.1.1.19). Genes: speA (VHA_001642, D0I7C0)
  L-arginine + H(+) = agmatine + CO2 [RHEA:17641]
